Clusters of the STRING functional association network
Organism: Besnoitia besnoiti

Processing of Intronless Pre-mRNAs, and YTH domain: BESB_013510, BESB_076110, BESB_026060, BESB_074710, BESB_068480, BESB_082910, BESB_062510, BESB_064780, BESB_040030, BESB_060440, BESB_010810, BESB_005840
mRNA polyadenylation, and mRNA surveillance pathway: BESB_068480, BESB_062510, BESB_064780, BESB_040030, BESB_060440, BESB_010810, BESB_005840
Mixed, incl. Histone arginine methylation, and Transcription corepressor activity: BESB_069120, BESB_047810, BESB_073340, BESB_064880, BESB_034420
Phosphatase regulator activity, and Cyclin A/B1/B2 associated events during G2/M transition: BESB_018260, BESB_082070, BESB_023160, BESB_032680, BESB_082080, BESB_012160, BESB_024330, BESB_078950, BESB_080910, BESB_064460, BESB_015710, BESB_018440, BESB_020030, BESB_062450, BESB_053990, BESB_076090, BESB_043970, BESB_051850, BESB_039160, BESB_067700, BESB_052670, BESB_059770, BESB_001910, BESB_046080, BESB_008810, BESB_034790, BESB_035940, BESB_048720, BESB_006440
Phosphatase regulator activity, and Cyclin A/B1/B2 associated events during G2/M transition: BESB_018260, BESB_023160, BESB_032680, BESB_012160, BESB_024330, BESB_078950, BESB_080910, BESB_064460, BESB_015710, BESB_020030, BESB_062450, BESB_053990, BESB_076090, BESB_043970, BESB_051850, BESB_039160, BESB_067700, BESB_052670, BESB_001910, BESB_046080, BESB_034790, BESB_035940, BESB_048720, BESB_006440
Cyclin A/B1/B2 associated events during G2/M transition, and Phosphatase complex: BESB_018260, BESB_032680, BESB_024330, BESB_078950, BESB_080910, BESB_064460, BESB_015710, BESB_020030, BESB_062450, BESB_053990, BESB_076090, BESB_039160, BESB_067700, BESB_052670, BESB_001910, BESB_034790, BESB_035940, BESB_048720, BESB_006440
Cyclin A/B1/B2 associated events during G2/M transition, and Kelch motif: BESB_024330, BESB_078950, BESB_080910, BESB_064460, BESB_020030, BESB_062450, BESB_053990, BESB_052670, BESB_001910, BESB_034790, BESB_035940, BESB_006440
RAF activation, and G1 Phase: BESB_078950, BESB_062450, BESB_053990, BESB_052670, BESB_006440
Phosphatase complex, and Serine/Threonine protein phosphatase PP2A-like: BESB_032680, BESB_015710, BESB_076090, BESB_039160, BESB_067700, BESB_048720
Proteasome, and Peptidase S1, PA clan: BESB_022470, BESB_027990, BESB_028390, BESB_024900, BESB_081470, BESB_084170, BESB_084870, BESB_028160, BESB_082940, BESB_028760, BESB_074400, BESB_082330, BESB_029250, BESB_019670, BESB_026940, BESB_069110, BESB_020080, BESB_023320, BESB_079600, BESB_071060, BESB_058720, BESB_012020, BESB_084950, BESB_046000, BESB_071080, BESB_075030, BESB_072580, BESB_080030, BESB_057100, BESB_079460, BESB_052450, BESB_045010, BESB_067190, BESB_058980, BESB_060880, BESB_058430, BESB_001200, BESB_068800, BESB_037270, BESB_052870, BESB_062190, BESB_062870, BESB_046430, BESB_055480, BESB_049930, BESB_057230, BESB_040910, BESB_041050, BESB_039700, BESB_039900, BESB_001350, BESB_001340, BESB_004040, BESB_005930
Proteasome, and Proteasome assembly: BESB_022470, BESB_027990, BESB_028390, BESB_024900, BESB_081470, BESB_084170, BESB_084870, BESB_082940, BESB_028760, BESB_074400, BESB_082330, BESB_029250, BESB_026940, BESB_069110, BESB_020080, BESB_023320, BESB_079600, BESB_071060, BESB_058720, BESB_012020, BESB_084950, BESB_046000, BESB_071080, BESB_075030, BESB_072580, BESB_080030, BESB_057100, BESB_079460, BESB_052450, BESB_067190, BESB_058980, BESB_060880, BESB_058430, BESB_001200, BESB_068800, BESB_037270, BESB_052870, BESB_062190, BESB_062870, BESB_046430, BESB_055480, BESB_049930, BESB_057230, BESB_040910, BESB_041050, BESB_039700, BESB_039900, BESB_004040, BESB_005930
Proteasome, and Ubiquitin-like domain: BESB_022470, BESB_027990, BESB_028390, BESB_024900, BESB_081470, BESB_084170, BESB_084870, BESB_082940, BESB_074400, BESB_082330, BESB_029250, BESB_026940, BESB_069110, BESB_020080, BESB_023320, BESB_079600, BESB_071060, BESB_058720, BESB_012020, BESB_084950, BESB_046000, BESB_071080, BESB_075030, BESB_072580, BESB_080030, BESB_079460, BESB_052450, BESB_067190, BESB_058980, BESB_060880, BESB_001200, BESB_068800, BESB_037270, BESB_052870, BESB_062870, BESB_046430, BESB_055480, BESB_049930, BESB_057230, BESB_040910, BESB_041050, BESB_039700, BESB_004040, BESB_005930
Proteasome: BESB_022470, BESB_027990, BESB_028390, BESB_024900, BESB_081470, BESB_084170, BESB_084870, BESB_082940, BESB_074400, BESB_082330, BESB_029250, BESB_069110, BESB_020080, BESB_023320, BESB_079600, BESB_071060, BESB_058720, BESB_084950, BESB_046000, BESB_071080, BESB_075030, BESB_080030, BESB_052450, BESB_067190, BESB_058980, BESB_060880, BESB_001200, BESB_052870, BESB_046430, BESB_055480, BESB_049930, BESB_057230, BESB_041050, BESB_039700, BESB_004040, BESB_005930
Proteasome: BESB_022470, BESB_028390, BESB_024900, BESB_081470, BESB_084170, BESB_084870, BESB_082940, BESB_074400, BESB_029250, BESB_079600, BESB_071060, BESB_058720, BESB_084950, BESB_075030, BESB_080030, BESB_052450, BESB_058980, BESB_060880, BESB_001200, BESB_052870, BESB_055480, BESB_049930, BESB_057230, BESB_041050, BESB_039700, BESB_004040, BESB_005930
Proteasome: BESB_022470, BESB_028390, BESB_024900, BESB_081470, BESB_084170, BESB_084870, BESB_082940, BESB_074400, BESB_029250, BESB_079600, BESB_058720, BESB_084950, BESB_075030, BESB_052450, BESB_058980, BESB_001200, BESB_052870, BESB_055480, BESB_057230, BESB_039700, BESB_004040
Proteasome regulatory particle, and Motif in proteasome subunits, Int-6, Nip-1 and TRIP-15: BESB_022470, BESB_028390, BESB_024900, BESB_081470, BESB_084870, BESB_082940, BESB_074400, BESB_029250, BESB_079600, BESB_058720, BESB_084950, BESB_075030, BESB_052450, BESB_058980, BESB_001200
Proteasome regulatory particle: BESB_028390, BESB_082940, BESB_074400, BESB_029250, BESB_079600, BESB_058720, BESB_084950, BESB_058980
Proteasome regulatory particle, and Proteasome core complex, beta-subunit complex: BESB_022470, BESB_084870, BESB_075030, BESB_052450, BESB_001200
Threonine protease: BESB_084170, BESB_052870, BESB_055480, BESB_057230, BESB_039700, BESB_004040
Proteasome core complex: BESB_082330, BESB_069110, BESB_020080, BESB_023320, BESB_046000, BESB_071080
Mixed, incl. Polyubiquitin modification-dependent protein binding, and UAS: BESB_026940, BESB_012020, BESB_079460, BESB_037270, BESB_062870, BESB_040910
APC/C:Cdh1 mediated degradation of Cdc20 and other APC/C:Cdh1 targeted proteins in late mitosis/early G1, and Cyclin-dependent kinase, regulatory subunit: PDIBb, BESB_022090, BESB_024850, BESB_051150, BESB_033100, BESB_078150, BESB_016990, BESB_065780, BESB_066180, BESB_013850, BESB_018080, BESB_075260, BESB_062860, BESB_083560, BESB_001990, BESB_005690, BESB_056720, BESB_044530, BESB_038220, BESB_047630, BESB_007000, BESB_033650, BESB_040390, BESB_050540, BESB_040740, BESB_039780, BESB_000540, BESB_001440
cullin-RING ubiquitin ligase complex, and Cell cycle phase transition: PDIBb, BESB_024850, BESB_033100, BESB_078150, BESB_016990, BESB_065780, BESB_066180, BESB_013850, BESB_018080, BESB_075260, BESB_062860, BESB_083560, BESB_001990, BESB_005690, BESB_047630, BESB_007000, BESB_033650, BESB_040390, BESB_050540, BESB_040740, BESB_039780, BESB_000540, BESB_001440
Mixed, incl. Anaphase-promoting complex, and Cyclin-dependent kinase regulatory subunit: BESB_024850, BESB_033100, BESB_078150, BESB_016990, BESB_065780, BESB_066180, BESB_013850, BESB_018080, BESB_075260, BESB_005690, BESB_007000, BESB_033650, BESB_040390, BESB_050540, BESB_040740, BESB_039780, BESB_000540, BESB_001440
Anaphase-promoting complex, and Spindle checkpoint signaling: BESB_024850, BESB_078150, BESB_065780, BESB_013850, BESB_018080, BESB_075260, BESB_007000, BESB_033650, BESB_050540, BESB_040740, BESB_000540, BESB_001440
Anaphase-promoting complex: BESB_078150, BESB_065780, BESB_013850, BESB_018080, BESB_007000, BESB_033650, BESB_050540
Mixed, incl. Ubl conjugation pathway, and Ubiquitin domain: BESB_026620, BESB_030190, BESB_020590, BESB_026690, BESB_012310, BESB_033090, BESB_017420, BESB_027610, BESB_019920, BESB_026500, BESB_083630, BESB_065710, BESB_085230, BESB_023090, BESB_016540, BESB_019030, BESB_020310, BESB_013590, BESB_055590, BESB_056690, BESB_069570, BESB_079420, BESB_054100, BESB_078000, BESB_066340, BESB_034360, BESB_045410, BESB_071540, BESB_072940, BESB_074820, BESB_065900, BESB_044060, BESB_067030, BESB_069400, BESB_049460, BESB_040370, BESB_060270, BESB_060490, BESB_062540, BESB_053440, BESB_047130, BESB_040820, BESB_056980, BESB_000660, BESB_002420, BESB_037000, BESB_004270, BESB_000640, BESB_003180
Mixed, incl. Ubl conjugation pathway, and Ubiquitin domain: BESB_026620, BESB_030190, BESB_020590, BESB_026690, BESB_012310, BESB_033090, BESB_017420, BESB_027610, BESB_019920, BESB_026500, BESB_083630, BESB_065710, BESB_085230, BESB_023090, BESB_016540, BESB_019030, BESB_020310, BESB_013590, BESB_055590, BESB_056690, BESB_069570, BESB_079420, BESB_054100, BESB_078000, BESB_066340, BESB_034360, BESB_045410, BESB_071540, BESB_072940, BESB_074820, BESB_065900, BESB_044060, BESB_067030, BESB_069400, BESB_049460, BESB_040370, BESB_060270, BESB_062540, BESB_053440, BESB_040820, BESB_056980, BESB_000660, BESB_000640, BESB_003180
Mixed, incl. Ubl conjugation pathway, and Ubiquitin domain: BESB_026620, BESB_030190, BESB_020590, BESB_026690, BESB_012310, BESB_033090, BESB_027610, BESB_019920, BESB_026500, BESB_083630, BESB_065710, BESB_085230, BESB_023090, BESB_016540, BESB_019030, BESB_020310, BESB_013590, BESB_055590, BESB_056690, BESB_069570, BESB_054100, BESB_078000, BESB_066340, BESB_034360, BESB_045410, BESB_071540, BESB_072940, BESB_065900, BESB_044060, BESB_067030, BESB_069400, BESB_049460, BESB_040370, BESB_053440, BESB_040820, BESB_056980, BESB_000660, BESB_000640, BESB_003180
Mixed, incl. Synthesis of active ubiquitin: roles of E1 and E2 enzymes, and Protein sumoylation: BESB_020590, BESB_026690, BESB_012310, BESB_033090, BESB_027610, BESB_019920, BESB_026500, BESB_083630, BESB_085230, BESB_023090, BESB_016540, BESB_019030, BESB_020310, BESB_013590, BESB_055590, BESB_056690, BESB_069570, BESB_054100, BESB_078000, BESB_066340, BESB_045410, BESB_071540, BESB_072940, BESB_065900, BESB_044060, BESB_067030, BESB_069400, BESB_049460, BESB_040370, BESB_053440, BESB_040820, BESB_056980, BESB_000660, BESB_000640
Mixed, incl. Ubiquitin-conjugating enzyme E2, and SUMO is transferred from E1 to E2 (UBE2I, UBC9): BESB_026690, BESB_033090, BESB_027610, BESB_019920, BESB_026500, BESB_085230, BESB_023090, BESB_016540, BESB_019030, BESB_020310, BESB_013590, BESB_056690, BESB_069570, BESB_054100, BESB_078000, BESB_066340, BESB_071540, BESB_072940, BESB_065900, BESB_044060, BESB_069400, BESB_049460, BESB_040370, BESB_053440, BESB_040820, BESB_056980, BESB_000640
Synthesis of active ubiquitin: roles of E1 and E2 enzymes, and Zinc finger, UBR-type: BESB_026690, BESB_033090, BESB_027610, BESB_019920, BESB_026500, BESB_019030, BESB_020310, BESB_056690, BESB_054100, BESB_078000, BESB_066340, BESB_071540, BESB_065900, BESB_069400, BESB_040370, BESB_053440, BESB_040820, BESB_056980, BESB_000640
Synthesis of active ubiquitin: roles of E1 and E2 enzymes, and Ubiquitin-conjugating enzyme E2: BESB_033090, BESB_027610, BESB_019920, BESB_019030, BESB_020310, BESB_056690, BESB_054100, BESB_066340, BESB_071540, BESB_040370, BESB_053440, BESB_040820, BESB_056980
Ubiquitin conserved site, and Protein K63-linked ubiquitination: BESB_020310, BESB_056690, BESB_071540, BESB_040370, BESB_053440
Protein sumoylation: BESB_023090, BESB_016540, BESB_013590, BESB_072940, BESB_049460
Ubiquilin, and Ubiquitin carboxyl-terminal hydrolase, family 1: BESB_012310, BESB_055590, BESB_045410, BESB_067030, BESB_000660
IBR domain, and X-Pro dipeptidyl-peptidase (S15 family): BESB_060490, BESB_047130, BESB_002420, BESB_037000, BESB_004270
Neddylation, and SKP1 component, POZ domain: BESB_029430, BESB_019500, BESB_023660, BESB_077560, BESB_078110, BESB_028320, BESB_020620, BESB_022380, BESB_061020, BESB_077580, BESB_013740, BESB_066840, BESB_071020, BESB_048210, BESB_058930, BESB_068400, BESB_001110, BESB_001710, BESB_036820, BESB_057630, BESB_000030, BESB_035110, BESB_001830, BESB_036710, BESB_000550, BESB_004170, BESB_007830
Mixed, incl. COP9 signalosome, and Protein neddylation: BESB_029430, BESB_019500, BESB_078110, BESB_020620, BESB_022380, BESB_061020, BESB_077580, BESB_013740, BESB_066840, BESB_071020, BESB_048210, BESB_058930, BESB_001110, BESB_001710, BESB_036820, BESB_057630, BESB_000030, BESB_035110, BESB_036710, BESB_004170, BESB_007830
Mixed, incl. Protein neddylation, and Cullin: BESB_020620, BESB_022380, BESB_077580, BESB_013740, BESB_066840, BESB_048210, BESB_001710, BESB_057630, BESB_035110, BESB_036710, BESB_007830
